A KEGG organism pathway
Organism: Neodiprion fabricii (Eukaryotes > Animals > Insects > Hymenoptera)
Projected from a reference pathway through KEGG orthologs, so not all of it need apply to this organism.

[Interactions and regulation (reference wiring, genes placed by orthology)]
* Pex1 is linked to Pex6 (relation type not given).
* Pex13 is linked to Pex14 (relation type not given).
* Pex5 is linked to Pex14 (relation type not given).

[Genes]
* Pex16 (124185785): peroxisomal membrane protein PEX16 [K13335]
* Pex3 (124178999): peroxisomal biogenesis factor 3 [K13336]
* Pex19 (124179623): peroxisomal biogenesis factor 19 [K13337]
* Pmp70 (124179356): ATP-binding cassette sub-family [K05677; EC 7.6.2.4]
* member: ATP-binding cassette, subfamily D (ALD), member 2 [K05676, K05677; EC 7.6.2.4, 7.6.2.4]
* (ALD),: member 2 [EC:7.6.2.4]
* Pex1 (124176363): peroxisome biogenesis factor 1 isoform X1 [K13338; EC 3.6.4.-]
* Pex6 (124182795): peroxisome assembly factor 2 [K13339; EC 3.6.4.-]
* Pex5 (124177830): peroxisomal targeting signal 1 receptor isoform X1 [K13342]
* Pex14 (124176938): peroxisomal membrane protein PEX14 [K13343]
* Pex13 (124174708): peroxisomal membrane protein PEX13 isoform X1 [K13344]
* Pex12 (124178457): peroxisome assembly protein 12 [K13345]
* Pex10 (124183882): peroxisome biogenesis factor 10 [K13346; EC 2.3.2.27]
* Pex2 (124188118): peroxisome biogenesis factor 2 [K06664; EC 2.3.2.27, 2.3.2.36]
* 124186890: peroxisomal membrane protein 2 [K13347]
* 124179086: mpv17-like protein 2 [K13348]
* Mpv17 (124179993): protein Mpv17 [K13348]
* 124181619: mpv17-like protein 2 [K13348]
* 124182246: mpv17-like protein [K13348]
* Pex11ab (124187180): peroxisomal membrane protein 11B [K13352]
* Pex11c (124188156): peroxisomal membrane protein 11C isoform X1 [K13353]
* PMP34 (124185669): peroxisomal membrane protein PMP34 isoform X1 [K13354]
* Hacl (124178108): 2-hydroxyacyl-CoA lyase 1 isoform X1 [K12261; EC 4.1.2.63]
* Amacr (124176917): alpha-methylacyl-CoA racemase isoform X1 [K01796; EC 5.1.99.4]
* ACOX1 (124181084): probable peroxisomal acyl-coenzyme
* 124182589: peroxisomal acyl-coenzyme
* Acox3 (124183850): peroxisomal acyl-coenzyme
* Mfe2 (124183016): peroxisomal multifunctional enzyme type 2-like isoform X1 [K12405; EC 1.1.1.-, 4.2.1.107, 4.2.1.119]
* ScpX (124185463): sterol carrier protein 2-like [K08764; EC 2.3.1.176]
* 124186064: delta(3,5)-Delta(2,4)-dienoyl-CoA isomerase, mitochondrial isoform X1 [K12663; EC 5.3.3.21]
* ABCD (124174454): ATP-binding cassette sub-family [K05676; EC 7.6.2.4]
* Acsl (124179053): fatty acid CoA ligase Acsl3 isoform X1 [K01897; EC 6.2.1.3]
* 124179180: long-chain-fatty-acid--CoA ligase 5 isoform X1 [K01897; EC 6.2.1.3]
* 124176554: carnitine O-acetyltransferase-like isoform X1 [K00624; EC 2.3.1.7]
* 124178850: malonyl-CoA decarboxylase, mitochondrial-like [K01578; EC 4.1.1.9]
* Dhap-at (124176539): dihydroxyacetone phosphate acyltransferase [K00649; EC 2.3.1.42]
* Agps (124178739): alkyldihydroxyacetonephosphate synthase [K00803; EC 2.5.1.26]
* 124176426: putative fatty acyl-CoA reductase CG5065 isoform X1 [K13356; EC 1.2.1.84]
* 124177479: putative fatty acyl-CoA reductase CG5065 [K13356; EC 1.2.1.84]
* 124177924: fatty acyl-CoA reductase wat-like isoform X1 [K13356; EC 1.2.1.84]
* 124177925: putative fatty acyl-CoA reductase CG5065 isoform X1 [K13356; EC 1.2.1.84]
* 124177926: fatty acyl-CoA reductase wat-like isoform X1 [K13356; EC 1.2.1.84]
* 124178054: fatty acyl-CoA reductase wat-like isoform X1 [K13356; EC 1.2.1.84]
* 124179227: putative fatty acyl-CoA reductase CG5065 [K13356; EC 1.2.1.84]
* 124179228: fatty acyl-CoA reductase wat-like isoform X1 [K13356; EC 1.2.1.84]
* 124179647: putative fatty acyl-CoA reductase CG5065 [K13356; EC 1.2.1.84]
* 124180055: putative fatty acyl-CoA reductase CG5065 isoform X1 [K13356; EC 1.2.1.84]
* 124180056: putative fatty acyl-CoA reductase CG5065 [K13356; EC 1.2.1.84]
* FAR1 (124180057): putative fatty acyl-CoA reductase CG5065 [K13356; EC 1.2.1.84]
* 124180058: putative fatty acyl-CoA reductase CG8306 isoform X1 [K13356; EC 1.2.1.84]
* 124180059: putative fatty acyl-CoA reductase CG5065 isoform X1 [K13356; EC 1.2.1.84]
* 124180060: putative fatty acyl-CoA reductase CG5065 [K13356; EC 1.2.1.84]
* 124180061: fatty acyl-CoA reductase 1-like [K13356; EC 1.2.1.84]
* 124180063: fatty acyl-CoA reductase 1-like [K13356; EC 1.2.1.84]
* 124180826: putative fatty acyl-CoA reductase CG5065 isoform X1 [K13356; EC 1.2.1.84]
* 124181406: fatty acyl-CoA reductase wat-like isoform X1 [K13356; EC 1.2.1.84]
* 124181408: fatty acyl-CoA reductase wat-like [K13356; EC 1.2.1.84]
* 124181409: fatty acyl-CoA reductase wat-like [K13356; EC 1.2.1.84]
* 124181708: fatty acyl-CoA reductase wat-like isoform X1 [K13356; EC 1.2.1.84]
* 124181709: fatty acyl-CoA reductase wat-like [K13356; EC 1.2.1.84]
* 124181710: fatty acyl-CoA reductase wat-like isoform X1 [K13356; EC 1.2.1.84]
* gny (124178771): mevalonate kinase [K00869; EC 2.7.1.36]
* Pmvk (124184970): phosphomevalonate kinase [K13273; EC 2.7.4.2]
* Agxt (124182675): alanine--glyoxylate aminotransferase isoform X1 [K00830; EC 2.6.1.44, 2.6.1.45, 2.6.1.51]
* Daao2 (124184520): D-aspartate oxidase [K00273; EC 1.4.3.3]
* Daao1 (124175718): D-aspartate oxidase [K00272; EC 1.4.3.1]
* Idh (124184017): isocitrate dehydrogenase [NADP] cytoplasmic [K00031; EC 1.1.1.42]
* Hmgcl (124179237): hydroxymethylglutaryl-CoA lyase, mitochondrial isoform X1 [K01640; EC 4.1.3.4]
* Hao (124176058): hydroxyacid oxidase 1 [K11517; EC 1.1.3.15]
* Cat (124176396): catalase isoform X1 [K03781; EC 1.11.1.6]
* Prx5 (124179019): peroxiredoxin-5, mitochondrial [K11187; EC 1.11.1.24]
* 124182487: superoxide dismutase [Cu-Zn]-like isoform X1 [K04565; EC 1.15.1.1]
* 124182489: superoxide dismutase [Cu-Zn]-like isoform X1 [K04565; EC 1.15.1.1]
* Sod1 (124186786): superoxide dismutase [Cu-Zn] isoform X1 [K04565; EC 1.15.1.1]
* Sod2 (124183319): superoxide dismutase [Mn], mitochondrial [K04564; EC 1.15.1.1]
* Prx2 (124187696): peroxiredoxin 1 [K13279; EC 1.11.1.24]
* ry (124177120): xanthine dehydrogenase isoform X1 [K00106; EC 1.17.1.4, 1.17.3.2]
* 124184089: xanthine dehydrogenase/oxidase-like isoform X1 [K00106; EC 1.17.1.4, 1.17.3.2]
* DHRS4 (124179016): dehydrogenase/reductase SDR family member 4 [K11147; EC 1.1.-.-]

The pathway described above: Peroxisome - Neodiprion fabricii
KEGG pathway nfb04146
Class: Cellular Processes > Transport and catabolism
